Organism: Erythrocercus mccallii. Proteins placed by automatic annotation (unreviewed entries).

Member: thymidylate synthase (EC 2.1.1.45). Genes: Tyms (ERYMCC_R12773, A0A7K5PIY8)
  dUMP + (6R)-5,10-methylene-5,6,7,8-tetrahydrofolate = 7,8-dihydrofolate + dTMP [RHEA:12104]

Pathway: dTTP biosynthesis (pyrimidine metabolism) in Erythrocercus mccallii.
